Organism: Rattus norvegicus (translated from human by orthology)
Evidence: text mining, prediction, high-throughput screens or automatic expansion of pathway diagrams; not curated as such by hand

Text-mined or predicted regulation:
1. Transcription factors without a cited paper, each regulates transcription of [this gene product]: A0A8I5ZMQ8, A6IHU9, Ets1, Foxa1, Hnf4a, Mitf [PAZAR, DoRothEA confidence D]; Arid3a [ReMap, DoRothEA confidence D]

Target: Frrs1
Identifier: A0A8I6A9S0